EMBL GEMs Bartonella birtlesii IBS 325: Citric Acid Cycle
Organism: Bartonella birtlesii IBS 325
9 reactions and 8 genes.
The model file names no subsystems; reactions are grouped by the subsystem or pathway that their identifiers have in BiGG, VMH, KEGG or MetaCyc, so a group may be only a fragment of its pathway.

1. Oxoglutarate dehydrogenase (dihydrolipoamide S-succinyltransferase) (AKGDb), EC 2.3.1.61
   Coenzyme A + S Succinyldihydrolipoamide -> Succinyl-CoA + Dihydrolipoamide  (cytosol)
   Genes: WP_006589944.1

2. Succinyl-CoA synthetase (ADP-forming) (SUCOAS), EC 6.2.1.5
   ATP + Coenzyme A + Succinate <-> ADP + Phosphate + Succinyl-CoA  (cytosol)
   Genes: WP_006589946.1 and WP_006589947.1

3. Fumarase (FUM), EC 4.2.1.2
   Fumarate + H2O <-> L-Malate  (cytosol)
   Genes: WP_006590485.1

4. Malate dehydrogenase (MDH), EC 1.1.1.37
   L-Malate + Nicotinamide adenine dinucleotide <-> H+ + Nicotinamide adenine dinucleotide - reduced + Oxaloacetate  (cytosol)
   Genes: WP_017196123.1

5. Citrate synthase (CS), EC 2.3.3.3
   Acetyl-CoA + H2O + Oxaloacetate -> Citrate + Coenzyme A + H+  (cytosol)
   Genes: WP_006589408.1

6. Aconitase (ACONT), EC 4.2.1.3
   Citrate <-> Isocitrate  (cytosol)
   Genes: WP_006590068.1

7. Aconitase (half-reaction B, Isocitrate hydro-lyase) (ACONTb), EC 4.2.1.3
   Cis-Aconitate + H2O <-> Isocitrate  (cytosol)
   Genes: WP_006590068.1

8. Isocitrate dehydrogenase (NADP) (ICDHyr), EC 1.1.1.42
   Isocitrate + Nicotinamide adenine dinucleotide phosphate <-> 2-Oxoglutarate + CO2 + Nicotinamide adenine dinucleotide phosphate - reduced  (cytosol)
   Genes: WP_006589436.1

9. Aconitase (half-reaction A, Citrate hydro-lyase) (ACONTa), EC 4.2.1.3
   Citrate <-> Cis-Aconitate + H2O  (cytosol)
   Genes: WP_006590068.1

Genes: WP_006590068.1, WP_006589944.1, WP_006589408.1, WP_006590485.1, WP_006589436.1, WP_017196123.1, WP_006589946.1, WP_006589947.1